# Valine, leucine and isoleucine degradation - Vibrio tarriae
KEGG pathway vti00280
Organism: Vibrio tarriae (Prokaryotes > Bacteria > other Gammaproteobacteria > Vibrio)
Genes are placed on KEGG's reference pathway by orthology. The organism may not use every step.
Class: Metabolism > Amino acid metabolism

## Reactions
* L-Leucine <=> 4-Methyl-2-oxopentanoate. L-Leucine + 2-Oxoglutarate <=> 4-Methyl-2-oxopentanoate + L-Glutamate (R01090, EC 2.6.1.42). Catalysed by branched-chain amino acid aminotransferase: CEQ48_18795.
* Enzyme N6-(dihydrolipoyl)lysine => Enzyme N6-(lipoyl)lysine. Enzyme N6-(dihydrolipoyl)lysine + NAD+ <=> Enzyme N6-(lipoyl)lysine + NADH + H+ (R07618, EC 1.8.1.4). Catalysed by dihydrolipoyl dehydrogenase: CEQ48_05825, lpdA (CEQ48_06975).
* 2-Methylbut-2-enoyl-CoA => (2S,3S)-3-Hydroxy-2-methylbutanoyl-CoA. (2S,3S)-3-Hydroxy-2-methylbutanoyl-CoA <=> 2-Methylbut-2-enoyl-CoA + H2O (R04204, EC 4.2.1.17). Catalysed by 3-hydroxyacyl-CoA dehydrogenase / enoyl-CoA hydratase / 3-hydroxybutyryl-CoA epimerase: CEQ48_13675; 3-hydroxyacyl-CoA dehydrogenase / enoyl-CoA hydratase / 3-hydroxybutyryl-CoA epimerase / enoyl-CoA isomerase: fadB (CEQ48_18565).
* (2S,3S)-3-Hydroxy-2-methylbutanoyl-CoA <=> 2-Methylacetoacetyl-CoA. (2S,3S)-3-Hydroxy-2-methylbutanoyl-CoA + NAD+ <=> 2-Methylacetoacetyl-CoA + NADH + H+ (R04203, EC 1.1.1.35). Catalysed by 3-hydroxyacyl-CoA dehydrogenase / enoyl-CoA hydratase / 3-hydroxybutyryl-CoA epimerase: CEQ48_13675; 3-hydroxyacyl-CoA dehydrogenase / enoyl-CoA hydratase / 3-hydroxybutyryl-CoA epimerase / enoyl-CoA isomerase: fadB.
* 2-Methylacetoacetyl-CoA => Propanoyl-CoA + Acetyl-CoA. Propanoyl-CoA + Acetyl-CoA <=> CoA + 2-Methylacetoacetyl-CoA (R00927, EC 2.3.1.16). Catalysed by acetyl-CoA acyltransferase: fadI (CEQ48_13680), fadA (CEQ48_18570).
* Acetyl-CoA <=> Acetoacetyl-CoA. 2 Acetyl-CoA <=> CoA + Acetoacetyl-CoA (R00238, EC 2.3.1.16, 2.3.1.9). Catalysed by acetyl-CoA C-acetyltransferase: CEQ48_04960; acetyl-CoA acyltransferase: fadI, fadA.
* 2-Methylprop-2-enoyl-CoA => (S)-3-Hydroxyisobutyryl-CoA. 2-Methylprop-2-enoyl-CoA + H2O <=> (S)-3-Hydroxyisobutyryl-CoA (R04224, EC 4.2.1.17). Catalysed by 3-hydroxyacyl-CoA dehydrogenase / enoyl-CoA hydratase / 3-hydroxybutyryl-CoA epimerase: CEQ48_13675; 3-hydroxyacyl-CoA dehydrogenase / enoyl-CoA hydratase / 3-hydroxybutyryl-CoA epimerase / enoyl-CoA isomerase: fadB.
* (S)-3-Hydroxyisobutyrate <=> (S)-Methylmalonate semialdehyde. (S)-3-Hydroxyisobutyrate + NAD+ <=> (S)-Methylmalonate semialdehyde + NADH + H+ (R05066, EC 1.1.1.31). Catalysed by 3-hydroxyisobutyrate dehydrogenase: CEQ48_02810.
* 3-Methylcrotonyl-CoA <=> 3-Hydroxyisovaleryl-CoA. 3-Hydroxyisovaleryl-CoA <=> 3-Methylcrotonyl-CoA + H2O (R04137, EC 4.2.1.17). Catalysed by 3-hydroxyacyl-CoA dehydrogenase / enoyl-CoA hydratase / 3-hydroxybutyryl-CoA epimerase: CEQ48_13675; 3-hydroxyacyl-CoA dehydrogenase / enoyl-CoA hydratase / 3-hydroxybutyryl-CoA epimerase / enoyl-CoA isomerase: fadB.
* L-Valine <=> 3-Methyl-2-oxobutanoic acid. L-Valine + 2-Oxoglutarate <=> 3-Methyl-2-oxobutanoic acid + L-Glutamate (R01214, EC 2.6.1.42). Catalysed by branched-chain amino acid aminotransferase: CEQ48_18795.
* L-Isoleucine <=> (S)-3-Methyl-2-oxopentanoic acid. L-Isoleucine + 2-Oxoglutarate <=> (S)-3-Methyl-2-oxopentanoic acid + L-Glutamate (R02199, EC 2.6.1.42). Catalysed by branched-chain amino acid aminotransferase: CEQ48_18795.

## Compounds on the reference map, across all species
Acetyl-CoA; Thiamin diphosphate; Succinyl-CoA; Propanoyl-CoA; L-Leucine; 3-Methyl-2-oxobutanoic acid; Acetoacetate; L-Valine; 4-Methyl-2-oxopentanoate; Acetoacetyl-CoA; 2-Methyl-3-oxopropanoate; (S)-3-Hydroxy-3-methylglutaryl-CoA; L-Isoleucine; 2-Methylpropanoyl-CoA; (S)-3-Methyl-2-oxopentanoic acid; (S)-Methylmalonyl-CoA; (R)-3-Amino-2-methylpropanoate; (R)-Methylmalonyl-CoA; Methylmalonate; 3-Methylbutanoyl-CoA; 3-Methylcrotonyl-CoA; 3-Methylglutaconyl-CoA; L-3-Aminoisobutanoate; 2-Methylacetoacetyl-CoA; 2-Methylbut-2-enoyl-CoA; 2-Methylprop-2-enoyl-CoA; (2S,3S)-3-Hydroxy-2-methylbutanoyl-CoA; Branched chain fatty acid; 3-Hydroxyisovaleryl-CoA; (S)-3-Hydroxyisobutyryl-CoA; (S)-3-Hydroxyisobutyrate; (S)-Methylmalonate semialdehyde; Enzyme N6-(lipoyl)lysine; Enzyme N6-(dihydrolipoyl)lysine; 3-Methyl-1-hydroxybutyl-ThPP; [Dihydrolipoyllysine-residue (2-methylpropanoyl)transferase] S-(3-methylbutanoyl)dihydrolipoyllysine; 2-Methyl-1-hydroxypropyl-ThPP; [Dihydrolipoyllysine-residue (2-methylpropanoyl)transferase] S-(2-methylpropanoyl)dihydrolipoyllysine; 2-Methyl-1-hydroxybutyl-ThPP; [Dihydrolipoyllysine-residue (2-methylpropanoyl)transferase] S-(2-methylbutanoyl)dihydrolipoyllysine; (S)-2-Methylbutanoyl-CoA; 3-Hydroxyisovalerate

## Related pathways
* Citrate cycle (TCA cycle); Pyrimidine metabolism; Valine, leucine and isoleucine biosynthesis; Propanoate metabolism; Terpenoid backbone biosynthesis
